A KEGG organism pathway
Organism: Marivivens sp. JLT3646 (Prokaryotes > Bacteria > Alphaproteobacteria > Marivivens)
Genes are placed on KEGG's reference pathway by orthology. The organism may not use every step.

Interactions and regulation (reference wiring, genes placed by orthology)
BSK21_09690 [prtC]/BSK21_15180 [prtC]/BSK21_15240 [prtC] inhibits LL-37.
BSK21_08120 [acrA] binds BSK21_08125 [acrB].
The complex of BSK21_08120 [acrA] + BSK21_08125 [acrB] binds BSK21_03205 [tolC].
BSK21_06960 [lpxA] activates KDO2-lipid A.

Genes
BSK21_09690: hypothetical protein [K01406; EC 3.4.24.40]
BSK21_15180: hypothetical protein [K01406; EC 3.4.24.40]
BSK21_15240: hypothetical protein [K01406; EC 3.4.24.40]
BSK21_04965: N-acetylmuramoyl-L-alanine amidase [K01448; EC 3.5.1.28]
BSK21_00060: hypothetical protein [K19236]
BSK21_02800: serine protease [K04771; EC 3.4.21.107]
BSK21_08120: efflux transporter periplasmic adaptor subunit [K03585]
BSK21_08125: multidrug transporter AcrB [K18138]
BSK21_03205: transporter [K12340]
BSK21_06960: acyl-[acyl-carrier-protein]--UDP-N-acetylglucosamine O-acyltransferase [K00677; EC 2.3.1.129]

The pathway described above: Cationic antimicrobial peptide (CAMP) resistance - Marivivens sp. JLT3646
KEGG pathway don01503
Class: Human Diseases > Drug resistance: antimicrobial
